# D-Amino acid metabolism - Wallemia mellicola
KEGG pathway wse00470
Organism: Wallemia mellicola (Eukaryotes > Fungi > Basidiomycetes > Wallemiomycetes)
The steps and any description are KEGG's general ones. This genome's genes are matched to them by orthology.
Only part of this genome's gene assignments is listed here.
Class: Metabolism > Metabolism of other amino acids

## Reactions
  cis-4-Hydroxy-D-proline => 1-Pyrroline-4-hydroxy-2-carboxylate. cis-4-Hydroxy-D-proline + Oxygen <=> 1-Pyrroline-4-hydroxy-2-carboxylate + Hydrogen peroxide (R04221, EC 1.4.3.3). Catalysed by D-amino-acid oxidase: WALSEDRAFT_59073.
  D-Arginine => D-Ornithine. D-Arginine + H2O <=> D-Ornithine + Urea (R02458, EC 3.5.3.10). Catalysed by guanidinobutyrase / D-arginase: WALSEDRAFT_65644.
  D-Ornithine => 5-Amino-2-oxopentanoic acid. D-Ornithine + H2O + Oxygen <=> 5-Amino-2-oxopentanoic acid + Ammonia + Hydrogen peroxide (R02457, EC 1.4.3.3). Catalysed by D-amino-acid oxidase: WALSEDRAFT_59073.
  D-Arginine => 5-Guanidino-2-oxopentanoate. D-Arginine + H2O + Oxygen <=> 5-Guanidino-2-oxopentanoate + Ammonia + Hydrogen peroxide (R02923, EC 1.4.3.3). Catalysed by D-amino-acid oxidase: WALSEDRAFT_59073.
  D-Proline => 1-Pyrroline-2-carboxylate. D-Proline + Oxygen <=> 1-Pyrroline-2-carboxylate + Hydrogen peroxide (R02894, EC 1.4.3.3). Catalysed by D-amino-acid oxidase: WALSEDRAFT_59073.
